Organism: Streptococcus pneumoniae. Proteins placed by automatic annotation (unreviewed entries).

Sub-pathway: chorismate from D-erythrose 4-phosphate and phosphoenolpyruvate
Step 2 of 7: 3-dehydroquinate synthase (EC 4.2.3.4). Genes: aroB (B5LBL8)
  7-phospho-2-dehydro-3-deoxy-D-arabino-heptonate = 3-dehydroquinate + phosphate [RHEA:21968]
Step 5 of 7: shikimate kinase (EC 2.7.1.71). Genes: aroK (B5LBL3)
  shikimate + ATP = 3-phosphoshikimate + ADP + H(+) [RHEA:13121]
Step 6 of 7: 3-phosphoshikimate 1-carboxyvinyltransferase (EC 2.5.1.19). Genes: aroA (B5LBL4)
  3-phosphoshikimate + phosphoenolpyruvate = 5-O-(1-carboxyvinyl)-3-phosphoshikimate + phosphate [RHEA:21256]
Step 7 of 7: chorismate synthase (EC 4.2.3.5). Genes: aroC (B5LBL7)
  5-O-(1-carboxyvinyl)-3-phosphoshikimate = chorismate + phosphate [RHEA:21020]

Pathway: chorismate biosynthesis (metabolic intermediate biosynthesis) in Streptococcus pneumoniae.
